Arginine and proline metabolism in Enterococcus faecalis ERR2230105
Subsystem of AGORA2 Enterococcus faecalis ERR2230105, a genome-scale metabolic model of Enterococcus faecalis ERR2230105, version 2.01. It holds 14 reactions and 14 genes.

1. 5-deoxyadenosine nuclosidase
   5-Deoxyadenosine + H2O => 5-deoxyribose + Adenine  (cytosol)

2. Adenosylmethionine Decarboxylase, EC 4.1.1.50
   S-Adenosyl-L-methionine + H+ => S-Adenosylmethioninamine + CO2  (cytosol)

3. Agmantine deiminase, EC 3.5.3.12
   agmatinium(2+) + H2O => N-Carbamoylputrescine + Ammonium  (cytosol)
   Genes: ERR2230105.contigs.RAST.CDS.659

4. Arginine deiminase, EC 3.5.3.6
   L-arginine + H2O => L-citrulline + Ammonium  (cytosol)

5. Carbamate kinase, EC 2.7.2.2
   ATP + CO2 + Ammonium <=> ADP + Carbamoyl phosphate + 2 H+  (cytosol)
   Genes: ERR2230105.contigs.RAST.CDS.658 or ERR2230105.contigs.RAST.CDS.1800 or ERR2230105.contigs.RAST.CDS.1043

6. L-Erythro-4-Hydroxyglutamate:2-Oxoglutarate Aminotransferase, EC 2.6.1.1
   2-Oxoglutarate + erythro-4-hydroxy-L-glutamate(1-) => 4-hydroxy-2-oxoglutarate(2-) + L-glutamate  (cytosol)
   Genes: ERR2230105.contigs.RAST.CDS.404 or ERR2230105.contigs.RAST.CDS.2461

7. 2-dehydro-3-deoxy-phosphogluconate aldolase, EC 4.1.2.14
   4-hydroxy-2-oxoglutarate(2-) <=> glyoxylate + Pyruvate  (cytosol)
   Genes: (ERR2230105.contigs.RAST.CDS.1122 or ERR2230105.contigs.RAST.CDS.1009) and (ERR2230105.contigs.RAST.CDS.1122 or ERR2230105.contigs.RAST.CDS.1009)

8. glutamate 5-kinase, EC 2.7.2.11
   ATP + L-glutamate => ADP + L-Glutamate 5-phosphate  (cytosol)
   Genes: ERR2230105.contigs.RAST.CDS.1388

9. Glutamate-5-semialdehyde dehydrogenase, reversible, EC 1.2.1.41
   L-Glutamate 5-phosphate + H+ + NADPH <=> L-Glutamate 5-semialdehyde + NADP+ + phosphate  (cytosol)
   Genes: ERR2230105.contigs.RAST.CDS.1387

10. methylthioadenosine nucleosidase, EC 3.2.2.16
   5-Methylthioadenosine + H2O => 5-Methylthio-D-ribose + Adenine  (cytosol)
   Genes: ERR2230105.contigs.RAST.CDS.1298 and ERR2230105.contigs.RAST.CDS.1298

11. ornithine cyclodeaminase, EC 4.3.1.12
   Ornithine => Ammonium + L-proline  (cytosol)
   Genes: ERR2230105.contigs.RAST.CDS.1440

12. L-ProlineNADP+ 5-oxidoreductase, EC 1.5.1.2
   NADP+ + L-proline <=> 1-Pyrroline-5-carboxylate + 2 H+ + NADPH  (cytosol)
   Genes: ERR2230105.contigs.RAST.CDS.1700 or ERR2230105.contigs.RAST.CDS.819

13. L-ProlineNAD+ 5-Oxidoreductase, EC 1.5.1.2, 1.5.99.8
   NAD+ + L-proline => 1-Pyrroline-5-carboxylate + 2 H+ + NADH  (cytosol)
   Genes: ERR2230105.contigs.RAST.CDS.819 or ERR2230105.contigs.RAST.CDS.1700

14. ornithine transaminase, EC 2.6.1.13
   2-Oxoglutarate + Ornithine => L-Glutamate 5-semialdehyde + L-glutamate  (cytosol)

Genes: ERR2230105.contigs.RAST.CDS.659, ERR2230105.contigs.RAST.CDS.658, ERR2230105.contigs.RAST.CDS.1800, ERR2230105.contigs.RAST.CDS.1043, ERR2230105.contigs.RAST.CDS.1122, ERR2230105.contigs.RAST.CDS.1009, ERR2230105.contigs.RAST.CDS.404, ERR2230105.contigs.RAST.CDS.2461, ERR2230105.contigs.RAST.CDS.1387, ERR2230105.contigs.RAST.CDS.1388, ERR2230105.contigs.RAST.CDS.1298, ERR2230105.contigs.RAST.CDS.1440, ERR2230105.contigs.RAST.CDS.1700, ERR2230105.contigs.RAST.CDS.819